One subsystem of Gut microbiome atlas model msp_1149, a genome-scale metabolic model of unclassified Lachnospiraceae (metagenomic species pangenome msp_1149): 3 reactions.
The model file names no subsystems; reactions are grouped by the subsystem or pathway that their identifiers have in BiGG, VMH, KEGG or MetaCyc, so a group may be only a fragment of its pathway.

1. 3-Carboxy-3-hydroxy-4-methylpentanoate 3-methyl-2-oxobutanoate-lyase, EC 2.3.3.13, 4.1.3.12
   H2O + Acetyl-CoA + 3-Methyl-2-oxobutanoate => CoA + H+ + 2-Isopropylmalate  (cytosol)

2. (R)-2,3-Dihydroxy-3-methylpentanoate hydro-lyase, EC 4.2.1.9
   2,3-Dihydroxy-3-methylvalerate => H2O + 3MOP  (cytosol)

3. 2-aceto-2-hydroxybutanoate synthase, EC 4.1.3.18
   Pyruvate + H+ + 2-Oxobutyrate => CO2 + 2-Aceto-2-hydroxybutanoate  (cytosol)

Subsystem: Valine, leucine and isoleucine biosynthesis